N(7)-methylguanine-tRNA biosynthesis in Rickettsia montanensis str. OSU 85-930

Class: tRNA modification. Proteins placed by automatic annotation (unreviewed entries).

Member: tRNA (guanine(46)-N(7))-methyltransferase (EC 2.1.1.33). Genes: trmB (MCI_03850, H8KAM7)
  guanosine(46) in tRNA + S-adenosyl-L-methionine = N(7)-methylguanosine(46) in tRNA + S-adenosyl-L-homocysteine [RHEA:42708]
